XMP biosynthesis via de novo pathway in Roseivirga pacifica

Class: Purine metabolism. Proteins placed by automatic annotation (unreviewed entries).

Sub-pathway: XMP from IMP
Step 1 of 1: IMP dehydrogenase (EC 1.1.1.205). Genes: guaB (SAMN05216290_1242, A0A1I0NKN4)
  IMP + NAD(+) + H2O = XMP + NADH + H(+) [RHEA:11708]
